# Cell wall organisation > cell wall proteins > hydroxyproline-rich glycoprotein activities > arabinogalactan-protein activities > arabinogalactan protein glycosylation > hydroxyproline O-galactosyltransferase (GALT)

Organism: Secale cereale
Source: MapMan bin assignment (PLAZA 5.0)

Genes assigned to this bin (8):
GWHGASIY042418, GWHGASIY018237, GWHGASIY039450, GWHGASIY029198, GWHGASIY024320, GWHGASIY000366, GWHGASIY000717, GWHGASIY029190

Identifier: 21.4.1.1.5.1
Parent bin: Cell wall organisation > cell wall proteins > hydroxyproline-rich glycoprotein activities > arabinogalactan-protein activities > arabinogalactan protein glycosylation
